MapMan bin: RNA processing > RNA modification > rRNA/tRNA methylation > C/D small nucleolar ribonucleoprotein (snoRNP) rRNA methylation complex
Species: Chondrus crispus
Database: MapMan bin assignment (Mercator4 X4, Ensembl Plants 39)
Identifier: 16.7.7.5
Parent bin: RNA processing > RNA modification > rRNA/tRNA methylation
Child terms with annotated genes: RNA processing > RNA modification > rRNA/tRNA methylation > C/D small nucleolar ribonucleoprotein (snoRNP) rRNA methylation complex > Nop1/fibrillarin methyltransferase component (1); RNA processing > RNA modification > rRNA/tRNA methylation > C/D small nucleolar ribonucleoprotein (snoRNP) rRNA methylation complex > Nop56 snoRNP scaffold component (1); RNA processing > RNA modification > rRNA/tRNA methylation > C/D small nucleolar ribonucleoprotein (snoRNP) rRNA methylation complex > Nop58 snoRNP scaffold component (1); RNA processing > RNA modification > rRNA/tRNA methylation > C/D small nucleolar ribonucleoprotein (snoRNP) rRNA methylation complex > Snu13 component (1); RNA processing > RNA modification > rRNA/tRNA methylation > C/D small nucleolar ribonucleoprotein (snoRNP) rRNA methylation complex > NUFIP assembly factor (1)

RNA processing > RNA modification > rRNA/tRNA methylation > C/D small nucleolar ribonucleoprotein (snoRNP) rRNA methylation complex > Nop1/fibrillarin methyltransferase component (1):
- CHC_T00008385001 (rRNA 2'-O-methyltransferase fibrillarin 2)

RNA processing > RNA modification > rRNA/tRNA methylation > C/D small nucleolar ribonucleoprotein (snoRNP) rRNA methylation complex > Nop56 snoRNP scaffold component (1):
CHC_T00009207001

RNA processing > RNA modification > rRNA/tRNA methylation > C/D small nucleolar ribonucleoprotein (snoRNP) rRNA methylation complex > Nop58 snoRNP scaffold component (1):
- CHC_T00008488001 (Nucleolar protein nop56, putative)

RNA processing > RNA modification > rRNA/tRNA methylation > C/D small nucleolar ribonucleoprotein (snoRNP) rRNA methylation complex > Snu13 component (1):
CHC_T00010068001

RNA processing > RNA modification > rRNA/tRNA methylation > C/D small nucleolar ribonucleoprotein (snoRNP) rRNA methylation complex > NUFIP assembly factor (1):
- CHC_T00008219001 (hypothetical protein)
